Organism: Lentzea alba. Proteins placed by automatic annotation (unreviewed entries).

Sub-pathway: acetyl-CoA from acetate
Step 1 of 2: acetate kinase (EC 2.7.2.1). Genes: ackA (G7043_26185, A0A7C9VYT8)
  acetate + ATP = acetyl phosphate + ADP [RHEA:11352]

Pathway: acetyl-CoA biosynthesis (metabolic intermediate biosynthesis) in Lentzea alba.
